Organism: Kribbella sindirgiensis. Proteins placed by automatic annotation (unreviewed entries).

Sub-pathway: S-adenosyl-L-methionine from L-methionine
Step 1 of 1: methionine adenosyltransferase (EC 2.5.1.6). Genes: metK (E0H50_30035, A0A4R0I9Q3)
  L-methionine + ATP + H2O = S-adenosyl-L-methionine + phosphate + diphosphate [RHEA:21080]

Pathway: S-adenosyl-L-methionine biosynthesis (amino-acid biosynthesis) in Kribbella sindirgiensis.
